Tetrahydrofolate interconversion in Cyclobacterium marinum DSM 745

Class: One-carbon metabolism. Proteins placed by automatic annotation (unreviewed entries).

Member: glycine hydroxymethyltransferase (EC 2.1.2.1). Genes: glyA (Cycma_1102, G0IWV6)
  (6R)-5,10-methylene-5,6,7,8-tetrahydrofolate + glycine + H2O = (6S)-5,6,7,8-tetrahydrofolate + L-serine [RHEA:15481]
Member: methylenetetrahydrofolate reductase (NADH) (EC 1.5.1.54); methylenetetrahydrofolate reductase [NAD(P)H] (EC 1.5.1.20). Genes: Cycma_3066 (G0J642)
  (6S)-5-methyl-5,6,7,8-tetrahydrofolate + NAD(+) = (6R)-5,10-methylene-5,6,7,8-tetrahydrofolate + NADH + H(+) [RHEA:19821]
Member: methenyltetrahydrofolate cyclohydrolase (EC 3.5.4.9); methylenetetrahydrofolate dehydrogenase (NADP(+)) (EC 1.5.1.5). Genes: folD (Cycma_2835, G0J1D4)
  (6R)-5,10-methenyltetrahydrofolate + H2O = (6R)-10-formyltetrahydrofolate + H(+) [RHEA:23700]
  (6R)-5,10-methylene-5,6,7,8-tetrahydrofolate + NADP(+) = (6R)-5,10-methenyltetrahydrofolate + NADPH [RHEA:22812]
